A KEGG organism pathway
Organism: Ectopseudomonas khazarica (Prokaryotes > Bacteria > other Gammaproteobacteria > Ectopseudomonas)
Genes are placed on KEGG's reference pathway by orthology. The organism may not use every step.
Only part of this genome's gene assignments is listed here.

Reaction sequence 1
1. Pyruvate => (S)-2-Acetolactate. (S)-2-Acetolactate + CO2 <=> 2 Pyruvate (R00226, EC 2.2.1.6). Catalysed by acetolactate synthase I/II/III large subunit: JLK41_09720, JLK41_16260, JLK41_19795; acetolactate synthase I/III small subunit: ilvN (JLK41_19790).
2. (S)-2-Acetolactate <=> 3-Hydroxy-3-methyl-2-oxobutanoic acid (R05071, EC 1.1.1.86). Catalysed by ketol-acid reductoisomerase: ilvC (JLK41_19780).
3. 3-Hydroxy-3-methyl-2-oxobutanoic acid <=> (R)-2,3-Dihydroxy-3-methylbutanoate. (R)-2,3-Dihydroxy-3-methylbutanoate + NADP+ <=> 3-Hydroxy-3-methyl-2-oxobutanoic acid + NADPH + H+ (R04440, EC 1.1.1.86). Catalysed by ketol-acid reductoisomerase: ilvC.
- Alternative to steps 2-3: (S)-2-Acetolactate => (R)-2,3-Dihydroxy-3-methylbutanoate. (R)-2,3-Dihydroxy-3-methylbutanoate + NADP+ <=> (S)-2-Acetolactate + NADPH + H+ (R04439, EC 1.1.1.86). Catalysed by ketol-acid reductoisomerase: ilvC.
4. (R)-2,3-Dihydroxy-3-methylbutanoate => 3-Methyl-2-oxobutanoic acid. (R)-2,3-Dihydroxy-3-methylbutanoate <=> 3-Methyl-2-oxobutanoic acid + H2O (R04441, EC 4.2.1.9). Catalysed by dihydroxy-acid dehydratase: ilvD (JLK41_22945).
5. 3-Methyl-2-oxobutanoic acid => L-Valine. L-Valine + 2-Oxoglutarate <=> 3-Methyl-2-oxobutanoic acid + L-Glutamate (R01214, EC 2.6.1.42). Catalysed by branched-chain amino acid aminotransferase: JLK41_02785.
6. New starting compound: 2-Oxobutanoate => (S)-2-Aceto-2-hydroxybutanoate. Pyruvate + 2-Oxobutanoate <=> (S)-2-Aceto-2-hydroxybutanoate + CO2 (R08648, EC 2.2.1.6). Catalysed by acetolactate synthase I/II/III large subunit: JLK41_09720, JLK41_16260, JLK41_19795; acetolactate synthase I/III small subunit: ilvN.
7. (S)-2-Aceto-2-hydroxybutanoate <=> (R)-3-Hydroxy-3-methyl-2-oxopentanoate (R05069, EC 1.1.1.86). Catalysed by ketol-acid reductoisomerase: ilvC.
8. (R)-3-Hydroxy-3-methyl-2-oxopentanoate <=> (R)-2,3-Dihydroxy-3-methylpentanoate. (R)-2,3-Dihydroxy-3-methylpentanoate + NADP+ <=> (R)-3-Hydroxy-3-methyl-2-oxopentanoate + NADPH + H+ (R05068, EC 1.1.1.86). Catalysed by ketol-acid reductoisomerase: ilvC.
9. (R)-2,3-Dihydroxy-3-methylpentanoate => (S)-3-Methyl-2-oxopentanoic acid. (R)-2,3-Dihydroxy-3-methylpentanoate <=> (S)-3-Methyl-2-oxopentanoic acid + H2O (R05070, EC 4.2.1.9). Catalysed by dihydroxy-acid dehydratase: ilvD.
10. (S)-3-Methyl-2-oxopentanoic acid => L-Isoleucine. L-Isoleucine + 2-Oxoglutarate <=> (S)-3-Methyl-2-oxopentanoic acid + L-Glutamate (R02199, EC 2.6.1.42). Catalysed by branched-chain amino acid aminotransferase: JLK41_02785.

Reaction sequence 2
1. 3-Methyl-2-oxobutanoic acid + Acetyl-CoA => alpha-Isopropylmalate. alpha-Isopropylmalate + CoA <=> Acetyl-CoA + 3-Methyl-2-oxobutanoic acid + H2O (R01213, EC 2.3.3.13). Catalysed by 2-isopropylmalate synthase: leuA (JLK41_17925), leuA (JLK41_19160).
2. alpha-Isopropylmalate <=> (2R,3S)-3-Isopropylmalate. alpha-Isopropylmalate <=> 2-Isopropylmaleate + H2O (R03968, EC 4.2.1.33). Catalysed by 3-isopropylmalate/(R)-2-methylmalate dehydratase large subunit: leuC (JLK41_10195); 3-isopropylmalate/(R)-2-methylmalate dehydratase small subunit: leuD (JLK41_10200). Then: (2R,3S)-3-Isopropylmalate <=> 2-Isopropylmaleate + H2O (R04001, EC 4.2.1.33). Catalysed by 3-isopropylmalate/(R)-2-methylmalate dehydratase large subunit: leuC; 3-isopropylmalate/(R)-2-methylmalate dehydratase small subunit: leuD.
3. (2R,3S)-3-Isopropylmalate => 4-Methyl-2-oxopentanoate. (2R,3S)-3-Isopropylmalate + NAD+ <=> (2S)-2-Isopropyl-3-oxosuccinate + NADH + H+ (R04426, EC 1.1.1.85). Catalysed by 3-isopropylmalate dehydrogenase: leuB (JLK41_10205). Then: 4-Methyl-2-oxopentanoate + CO2 <=> (2S)-2-Isopropyl-3-oxosuccinate (R01652). Non-enzymatic.

Reaction sequence 3 (genes listed for only part of it)
1. Pyruvate => (R)-2-Methylmalate. Reaction R07399.
2. (R)-2-Methylmalate => 2-Methylmaleate. (R)-2-Methylmalate <=> 2-Methylmaleate + H2O (R03896, EC 4.2.1.35). Catalysed by 3-isopropylmalate/(R)-2-methylmalate dehydratase large subunit: leuC; 3-isopropylmalate/(R)-2-methylmalate dehydratase small subunit: leuD.
3. 2-Methylmaleate => D-erythro-3-Methylmalate. 2-Methylmaleate + H2O <=> D-erythro-3-Methylmalate (R03898, EC 4.2.1.35). Catalysed by 3-isopropylmalate/(R)-2-methylmalate dehydratase large subunit: leuC; 3-isopropylmalate/(R)-2-methylmalate dehydratase small subunit: leuD.
4. D-erythro-3-Methylmalate => 2-Oxobutanoate. 2-Oxobutanoate + CO2 + NADH + H+ <=> D-erythro-3-Methylmalate + NAD+ (R00994, EC 1.1.1.85). Catalysed by 3-isopropylmalate dehydrogenase: leuB.

Further reactions
- L-Threonine => 2-Oxobutanoate. L-Threonine <=> 2-Oxobutanoate + Ammonia (R00996, EC 4.3.1.19). Catalysed by threonine dehydratase: eutB (JLK41_00130), JLK41_20865, ilvA (JLK41_23180).
- 3-Methyl-2-oxobutanoic acid <=> L-Valine. L-Valine + Pyruvate <=> 3-Methyl-2-oxobutanoic acid + L-Alanine (R01215, EC 2.6.1.66). Catalysed by alanine-synthesizing transaminase: JLK41_11245.
- 3-Methyl-2-oxobutanoic acid => L-Valine. L-Valine + H2O + NAD+ <=> 3-Methyl-2-oxobutanoic acid + Ammonia + NADH + H+ (R01434, EC 1.4.1.9). Catalysed by leucine dehydrogenase: JLK41_14525, JLK41_16520.
- (S)-3-Methyl-2-oxopentanoic acid => L-Isoleucine. L-Isoleucine + NAD+ + H2O <=> (S)-3-Methyl-2-oxopentanoic acid + Ammonia + NADH + H+ (R02196, EC 1.4.1.9). Catalysed by leucine dehydrogenase: JLK41_14525, JLK41_16520.
- L-Leucine <=> 4-Methyl-2-oxopentanoate. L-Leucine + H2O + NAD+ <=> 4-Methyl-2-oxopentanoate + Ammonia + NADH + H+ (R01088, EC 1.4.1.9). Catalysed by leucine dehydrogenase: JLK41_14525, JLK41_16520.
- L-Leucine <=> 4-Methyl-2-oxopentanoate. L-Leucine + 2-Oxoglutarate <=> 4-Methyl-2-oxopentanoate + L-Glutamate (R01090, EC 2.6.1.42). Catalysed by branched-chain amino acid aminotransferase: JLK41_02785.

The pathway described above: Valine, leucine and isoleucine biosynthesis - Ectopseudomonas khazarica
KEGG pathway pkh00290
Class: Metabolism > Amino acid metabolism

Modules complete in this genome
- Valine/isoleucine biosynthesis, pyruvate => valine / 2-oxobutanoate => isoleucine (M00019)
- Isoleucine biosynthesis, threonine => 2-oxobutanoate => isoleucine (M00570)
- Leucine biosynthesis, 2-oxoisovalerate => 2-oxoisocaproate (M00432)
